Alanine, aspartate and glutamate metabolism in Oleispira sp.
Subsystem of Oleispira_sp__MAG_01__testmultiplegenomes_RAST_fbamodel_SEED_model (TheMEMOLab/SalmonMicrobialGenomeAtlas_SMGA), a genome-scale metabolic model of Oleispira sp.. It holds 13 reactions and 22 genes.
The model file names no subsystems; reactions are grouped by the subsystem or pathway that their identifiers have in BiGG, VMH, KEGG or MetaCyc, so a group may be only a fragment of its pathway.

- H2O + O2 + L-Aspartate => NH3 + H2O2 + Oxaloacetate in the cytosol_0. L-Aspartic acid:oxygen oxidoreductase (deaminating) (EC 1.4.3.16, 1.4.3.2), encoded by Oleispira_sp._MAG_01__testmultiplegenomes.RAST.CDS.1325.
- 2-Oxoglutarate + L-Aspartate <=> L-Glutamate + Oxaloacetate in the cytosol_0. L-Aspartate:2-oxoglutarate aminotransferase (EC 2.6.1.1), encoded by Oleispira_sp._MAG_01__testmultiplegenomes.RAST.CDS.801 or Oleispira_sp._MAG_01__testmultiplegenomes.RAST.CDS.2956.
- 2-Oxoglutarate + L-Alanine <=> Pyruvate + L-Glutamate in the cytosol_0. L-Alanine:2-oxoglutarate aminotransferase (EC 2.6.1.2), encoded by Oleispira_sp._MAG_01__testmultiplegenomes.RAST.CDS.1838.
- L-Glutamine + D-fructose-6-phosphate <=> L-Glutamate + D-Glucosamine phosphate in the cytosol_0. L glutamine D fructose 6 phosphate isomerase deaminating (EC 2.6.1.16), encoded by Oleispira_sp._MAG_01__testmultiplegenomes.RAST.CDS.2170.
- H2O + NAD + L-Glutamate <=> NADH + NH3 + 2-Oxoglutarate + H+ in the cytosol_0. L-Glutamate:NAD+ oxidoreductase (deaminating) (EC 1.4.1.2, 1.4.1.3, 1.4.1.4), encoded by Oleispira_sp._MAG_01__testmultiplegenomes.RAST.CDS.1079.
- H2O + NADP + L-Glutamate <=> NADPH + NH3 + 2-Oxoglutarate + H+ in the cytosol_0. L-Glutamate:NADP+ oxidoreductase (deaminating) (EC 1.4.1.3, 1.4.1.4), encoded by (Oleispira_sp._MAG_01__testmultiplegenomes.RAST.CDS.45 or Oleispira_sp._MAG_01__testmultiplegenomes.RAST.CDS.1165 or Oleispira_sp._MAG_01__testmultiplegenomes.RAST.CDS.2595) or Oleispira_sp._MAG_01__testmultiplegenomes.RAST.CDS.1164 or Oleispira_sp._MAG_01__testmultiplegenomes.RAST.CDS.3086.
- NADP + 2 L-Glutamate <=> NADPH + 2-Oxoglutarate + L-Glutamine + H+ in the cytosol_0. L-Glutamate:NADP+ oxidoreductase (transaminating) (EC 1.4.1.13), encoded by Oleispira_sp._MAG_01__testmultiplegenomes.RAST.CDS.1164 and (Oleispira_sp._MAG_01__testmultiplegenomes.RAST.CDS.1165 or Oleispira_sp._MAG_01__testmultiplegenomes.RAST.CDS.45 or Oleispira_sp._MAG_01__testmultiplegenomes.RAST.CDS.2595).
- H2O + L-Glutamine => NH3 + L-Glutamate in the cytosol_0. L-Glutamine amidohydrolase (EC 3.5.1.2, 3.5.1.38, 6.3.5.4), encoded by Oleispira_sp._MAG_01__testmultiplegenomes.RAST.CDS.591 or (Oleispira_sp._MAG_01__testmultiplegenomes.RAST.CDS.12 or Oleispira_sp._MAG_01__testmultiplegenomes.RAST.CDS.1556) or Oleispira_sp._MAG_01__testmultiplegenomes.RAST.CDS.770 or (Oleispira_sp._MAG_01__testmultiplegenomes.RAST.CDS.56 or Oleispira_sp._MAG_01__testmultiplegenomes.RAST.CDS.11).
- ATP + NH3 + L-Glutamate => ADP + Phosphate + L-Glutamine + H+ in the cytosol_0. L-Glutamate:ammonia ligase (ADP-forming) (EC 6.3.1.2), encoded by Oleispira_sp._MAG_01__testmultiplegenomes.RAST.CDS.331.
- 2 H2O + NADP + 1-Pyrroline-5-carboxylate <=> NADPH + L-Glutamate + H+ in the cytosol_0. S 1 pyrroline 5 carboxylate NADP plus oxidoreductase (EC 1.5.1.12), encoded by Oleispira_sp._MAG_01__testmultiplegenomes.RAST.CDS.1120.
- H2O + 2 ATP + CO2 + NH3 => 2 ADP + Phosphate + 3 H+ + Carbamoylphosphate in the cytosol_0. Carbon dioxide ammonia ligase ADP forming carbamate phosphorylating (EC 6.3.4.16, 6.3.4.16-), encoded by Oleispira_sp._MAG_01__testmultiplegenomes.RAST.CDS.2593.
- ATP + L-Aspartate + Citrulline => PPi + AMP + 2 H+ + L-Argininosuccinate in the cytosol_0. L-Citrulline:L-aspartate ligase (AMP-forming) (EC 6.3.4.5), encoded by Oleispira_sp._MAG_01__testmultiplegenomes.RAST.CDS.2845.
- L-Argininosuccinate <=> L-Arginine + Fumarate in the cytosol_0. 2 Nomega L argininosuccinate arginine lyase fumarate forming (EC 4.3.2.1), encoded by Oleispira_sp._MAG_01__testmultiplegenomes.RAST.CDS.542.